FMN biosynthesis in Pseudomonas segetis

Class: Cofactor biosynthesis. Proteins placed by automatic annotation (unreviewed entries).

Sub-pathway: FMN from riboflavin (ATP route)
Step 1 of 1: riboflavin kinase (EC 2.7.1.26); FAD synthase (EC 2.7.7.2). Genes: SAMN05216255_2068 (A0A239D4U1)
  riboflavin + ATP = FMN + ADP + H(+) [RHEA:14357]
  FMN + ATP + H(+) = FAD + diphosphate [RHEA:17237]
